Pathway: Phosphonate and phosphinate metabolism - Thermochaetoides thermophila
KEGG pathway cthr00440
Organism: Thermochaetoides thermophila (Eukaryotes > Fungi > Ascomycetes > Sordariomycetes)
Genes are placed on KEGG's reference pathway by orthology. The organism may not use every step.
Class: Metabolism > Metabolism of other amino acids

Reactions
- 2-Aminoethylphosphonate => CMP-2-aminoethylphosphonate. CTP + 2-Aminoethylphosphonate <=> Diphosphate + CMP-2-aminoethylphosphonate (R04247, EC 2.7.7.14). Catalysed by ethanolamine-phosphate cytidylyltransferase: CTHT_0063050.
- CMP-2-aminoethylphosphonate => Diacylglyceryl-2-aminoethylphosphonate. CMP-2-aminoethylphosphonate + 1,2-Diacyl-sn-glycerol <=> CMP + Diacylglyceryl-2-aminoethylphosphonate (R04920, EC 2.7.8.1). Catalysed by ethanolaminephosphotransferase: CTHT_0012110, CTHT_0056520.
- N-Trimethyl-2-aminoethylphosphonate => CMP-N-trimethyl-2-aminoethylphosphonate. CTP + N-Trimethyl-2-aminoethylphosphonate <=> Diphosphate + CMP-N-trimethyl-2-aminoethylphosphonate (R02590, EC 2.7.7.15). Catalysed by choline-phosphate cytidylyltransferase: CTHT_0045960.
